Organism: Pusillibacter faecalis MM59, genome GCF_018408705.1 (Clostridia); 19 of 26 orthologous groups of one pathway present.

- AlaS, Alanyl-tRNA synthetase (COG0013; EC 6.1.1.7): KJS55_RS07185 (WP_228300483.1, 385 aa), KJS55_RS15170 (WP_187028630.1, 882 aa)
  tRNA(Ala) + L-alanine + ATP = L-alanyl-tRNA(Ala) + AMP + diphosphate
- AsnS, Aspartyl/asparaginyl-tRNA synthetase (COG0017; EC 6.1.1.22): KJS55_RS09535 (WP_213543239.1, 464 aa)
  tRNA(Asn) + L-asparagine + ATP = L-asparaginyl-tRNA(Asn) + AMP + diphosphate + H(+)
- ArgS, Arginyl-tRNA synthetase (COG0018; EC 6.1.1.19): KJS55_RS06170 (WP_213542928.1, 581 aa)
  tRNA(Arg) + L-arginine + ATP = L-arginyl-tRNA(Arg) + AMP + diphosphate
- AspS, Aspartyl-tRNA synthetase (COG0173; EC 6.1.1.12): KJS55_RS07170 (WP_213543008.1, 591 aa)
  tRNA(Asp) + L-aspartate + ATP = L-aspartyl-tRNA(Asp) + AMP + diphosphate
- CysS, Cysteinyl-tRNA synthetase (COG0215; EC 6.1.1.16): KJS55_RS04055 (WP_213542740.1, 482 aa)
  tRNA(Cys) + L-cysteine + ATP = L-cysteinyl-tRNA(Cys) + AMP + diphosphate
- GRS1, Glycyl-tRNA synthetase (COG0423; EC 6.1.1.14): KJS55_RS07200 (WP_213543012.1, 473 aa)
  tRNA(Gly) + glycine + ATP = glycyl-tRNA(Gly) + AMP + diphosphate
- HisS, Histidyl-tRNA synthetase (COG0124; EC 6.1.1.21): KJS55_RS07160 (WP_187030051.1, 452 aa)
  tRNA(His) + L-histidine + ATP = L-histidyl-tRNA(His) + AMP + diphosphate + H(+)
- IleS, Isoleucyl-tRNA synthetase (COG0060; EC 6.1.1.5): KJS55_RS07360 (WP_213543019.1, 922 aa)
  tRNA(Ile) + L-isoleucine + ATP = L-isoleucyl-tRNA(Ile) + AMP + diphosphate
- LeuS, Leucyl-tRNA synthetase (COG0495; EC 6.1.1.4): KJS55_RS00770 (WP_213543625.1, 808 aa)
  tRNA(Leu) + L-leucine + ATP = L-leucyl-tRNA(Leu) + AMP + diphosphate
- LysU, Lysyl-tRNA synthetase (class II) (COG1190; EC 6.1.1.6): KJS55_RS03070 (WP_213542623.1, 499 aa)
  tRNA(Lys) + L-lysine + ATP = L-lysyl-tRNA(Lys) + AMP + diphosphate
- MetG, Methionyl-tRNA synthetase (COG0143; EC 6.1.1.10): KJS55_RS07010 (WP_187029992.1, 684 aa)
  tRNA(Met) + L-methionine + ATP = L-methionyl-tRNA(Met) + AMP + diphosphate
- PheS, Phenylalanyl-tRNA synthetase alpha subunit (COG0016; EC 6.1.1.20): KJS55_RS16260 (WP_187030861.1, 341 aa)
  tRNA(Phe) + L-phenylalanine + ATP = L-phenylalanyl-tRNA(Phe) + AMP + diphosphate + H(+)
- PheT, Phenylalanyl-tRNA synthetase beta subunit (COG0072; EC 6.1.1.20): KJS55_RS16265 (WP_187030863.1, 895 aa)
  tRNA(Phe) + L-phenylalanine + ATP = L-phenylalanyl-tRNA(Phe) + AMP + diphosphate + H(+)
- ProS, Prolyl-tRNA synthetase (COG0442; EC 6.1.1.15): KJS55_RS04845 (WP_187028140.1, 479 aa)
  tRNA(Pro) + L-proline + ATP = L-prolyl-tRNA(Pro) + AMP + diphosphate
- SerS, Seryl-tRNA synthetase (COG0172; EC 6.1.1.11): KJS55_RS07135 (WP_187030040.1, 434 aa)
  (1) tRNA(Ser) + L-serine + ATP = L-seryl-tRNA(Ser) + AMP + diphosphate + H(+). (2) tRNA(Sec) + L-serine + ATP = L-seryl-tRNA(Sec) + AMP + diphosphate + H(+)
- TrpS, Tryptophanyl-tRNA synthetase (COG0180; EC 6.1.1.2): KJS55_RS16560 (WP_187030941.1, 333 aa)
  tRNA(Trp) + L-tryptophan + ATP = L-tryptophyl-tRNA(Trp) + AMP + diphosphate + H(+)
- TyrS, Tyrosyl-tRNA synthetase (COG0162; EC 6.1.1.1): KJS55_RS15635 (WP_187028450.1, 408 aa)
  tRNA(Tyr) + L-tyrosine + ATP = L-tyrosyl-tRNA(Tyr) + AMP + diphosphate + H(+)
- ThrS, Threonyl-tRNA synthetase (COG0441; EC 6.1.1.3): KJS55_RS05110 (WP_187028102.1, 587 aa)
  tRNA(Thr) + L-threonine + ATP = L-threonyl-tRNA(Thr) + AMP + diphosphate + H(+)
- ValS, Valyl-tRNA synthetase (COG0525; EC 6.1.1.9): KJS55_RS16445 (WP_213543885.1, 883 aa)
  tRNA(Val) + L-valine + ATP = L-valyl-tRNA(Val) + AMP + diphosphate
Not found in this genome: GatA (COG0154), GatB (COG0064), GatC (COG0721), GlyS (COG0751), GlyQ (COG0752), LysS (COG1384), SepRS (COG2024)

Pathway or system: Aminoacyl-tRNA synthetases.
